Organism: Pyricularia oryzae 70-15. Proteins placed by automatic annotation (unreviewed entries).

Member: tRNA carboxymethyluridine synthase (EC 2.3.1.311). Genes: MGG_05481 (G4MM53)
  uridine(34) in tRNA + acetyl-CoA + S-adenosyl-L-methionine + H2O = 5-(carboxymethyl)uridine(34) in tRNA + 5'-deoxyadenosine + L-methionine + CoA + 2 H(+) [RHEA:61020]
Other members. Genes: MGG_07081 (G4MSN9), NCS6 (MGG_04613, G4MSW4), MGG_07174 (G4MTL1), NCS2 (MGG_06404, G4N7I9), MGG_17701 (G4NGR7), MGG_03979 (G4NGZ7), URM1 (MGG_03978, G4NGZ8), MGG_02621 (G4NJL3)

Pathway: 5-methoxycarbonylmethyl-2-thiouridine-tRNA biosynthesis (trna modification) in Pyricularia oryzae 70-15.
